A KEGG organism pathway
Organism: Streptomyces vietnamensis (Prokaryotes > Bacteria > Actinomycetota > Streptomyces)
Projected from a reference pathway through KEGG orthologs, so not all of it need apply to this organism.

Reactions
- UDP-glucose => UDP-glucuronate. UDP-glucose + H2O + 2 NAD+ <=> UDP-glucuronate + 2 NADH + 2 H+ (R00286, EC 1.1.1.22). Catalysed by UDPglucose 6-dehydrogenase: SVTN_14885.
- L-Gulonate <=> L-Gulono-1,4-lactone. L-Gulono-1,4-lactone + H2O <=> L-Gulonate (R02933, EC 3.1.1.17). Catalysed by gluconolactonase: SVTN_35080.
- L-Ribulose 5-phosphate <=> D-Xylulose 5-phosphate (R05850, EC 5.1.3.4). Catalysed by L-ribulose-5-phosphate 4-epimerase: araD (SVTN_36825).
- L-Galactose => L-Galactono-1,4-lactone. L-Galactose + NAD+ <=> L-Galactono-1,4-lactone + NADH + H+ (R07675, EC 1.1.1.122). Catalysed by D-threo-aldose 1-dehydrogenase: SVTN_17910, SVTN_28455, SVTN_37155.
- D-Glucuronolactone <=> D-Glucarate. D-Glucuronolactone + NAD+ + 2 H2O <=> D-Glucarate + NADH + H+ (R02957, EC 1.2.1.3). Catalysed by aldehyde dehydrogenase (NAD+): SVTN_08080, SVTN_11435, SVTN_17010, SVTN_23795, SVTN_35995.
- D-Glucarate <=> 5-Dehydro-4-deoxy-D-glucarate. D-Glucarate <=> 5-Dehydro-4-deoxy-D-glucarate + H2O (R02752, EC 4.2.1.40). Catalysed by glucarate dehydratase: SVTN_07930.
- 5-Dehydro-4-deoxy-D-glucarate <=> 2,5-Dioxopentanoate. 5-Dehydro-4-deoxy-D-glucarate <=> 2,5-Dioxopentanoate + H2O + CO2 (R02279, EC 4.2.1.41). Catalysed by 5-dehydro-4-deoxyglucarate dehydratase: SVTN_09125.
- 2,5-Dioxopentanoate <=> 2-Oxoglutarate. 2,5-Dioxopentanoate + NADP+ + H2O <=> 2-Oxoglutarate + NADPH + H+ (R00264, EC 1.2.1.3). Catalysed by aldehyde dehydrogenase (NAD+): SVTN_08080, SVTN_11435, SVTN_17010, SVTN_23795, SVTN_35995.
- D-Glucarate <=> 2-Dehydro-3-deoxy-D-glucarate. D-Glucarate <=> 2-Dehydro-3-deoxy-D-glucarate + H2O (R08056, EC 4.2.1.40). Catalysed by glucarate dehydratase: SVTN_07930.
- D-Galacturonate => D-Galactaro-1,5-lactone. D-Galacturonate + NAD+ <=> D-Galactaro-1,5-lactone + NADH + H+ (R10841, EC 1.1.1.203). Catalysed by uronate dehydrogenase: SVTN_09130.

The pathway described above: Ascorbate and aldarate metabolism - Streptomyces vietnamensis
KEGG pathway svt00053
Class: Metabolism > Carbohydrate metabolism
